Chorismate biosynthesis in Euzebyella marina

Class: Metabolic intermediate biosynthesis. Proteins placed by automatic annotation (unreviewed entries).

Sub-pathway: chorismate from D-erythrose 4-phosphate and phosphoenolpyruvate
Step 3 of 7: 3-dehydroquinate dehydratase (EC 4.2.1.10). Genes: aroQ (D1013_07025, A0A3G2L4M1)
  3-dehydroquinate = 3-dehydroshikimate + H2O [RHEA:21096]
Step 5 of 7: shikimate kinase (EC 2.7.1.71). Genes: aroK (D1013_14960, A0A3G2L8I8)
  shikimate + ATP = 3-phosphoshikimate + ADP + H(+) [RHEA:13121]
Step 6 of 7: 3-phosphoshikimate 1-carboxyvinyltransferase (EC 2.5.1.19). Genes: aroA (D1013_05475, A0A3G2L3K2)
  3-phosphoshikimate + phosphoenolpyruvate = 5-O-(1-carboxyvinyl)-3-phosphoshikimate + phosphate [RHEA:21256]
Step 7 of 7: chorismate synthase (EC 4.2.3.5). Genes: aroC (D1013_12585, A0A3G2L7A8)
  5-O-(1-carboxyvinyl)-3-phosphoshikimate = chorismate + phosphate [RHEA:21020]
